Thiamine diphosphate biosynthesis in Histoplasma capsulatum G186AR

Class: Cofactor biosynthesis. Proteins placed by automatic annotation (unreviewed entries).

Sub-pathway: thiamine diphosphate from thiamine
Step 1 of 1: thiamine diphosphokinase (EC 2.7.6.2). Genes: HCBG_01032 (C0ND36)
  thiamine + ATP = thiamine diphosphate + AMP + H(+) [RHEA:11576]

Sub-pathway: thiamine phosphate from 4-amino-2-methyl-5-diphosphomethylpyrimidine and 4-methyl-5-(2-phosphoethyl)-thiazole
Step 1 of 1: thiamine phosphate synthase (EC 2.5.1.3); hydroxyethylthiazole kinase (EC 2.7.1.50). Genes: HCBG_04523 (C0NLZ3)
  2-[(2R,5Z)-2-carboxy-4-methylthiazol-5(2H)-ylidene]ethyl phosphate + 4-amino-2-methyl-5-(diphosphooxymethyl)pyrimidine + 2 H(+) = thiamine phosphate + CO2 + diphosphate [RHEA:47844]
  2-(2-carboxy-4-methylthiazol-5-yl)ethyl phosphate + 4-amino-2-methyl-5-(diphosphooxymethyl)pyrimidine + 2 H(+) = thiamine phosphate + CO2 + diphosphate [RHEA:47848]
  4-methyl-5-(2-phosphooxyethyl)-thiazole + 4-amino-2-methyl-5-(diphosphooxymethyl)pyrimidine + H(+) = thiamine phosphate + diphosphate [RHEA:22328]
  5-(2-hydroxyethyl)-4-methylthiazole + ATP = 4-methyl-5-(2-phosphooxyethyl)-thiazole + ADP + H(+) [RHEA:24212]

Not placed at a step:
Member. Genes: HCBG_05712 (C0NQC4)
  N(6)-(pyridoxal phosphate)-L-lysyl-[4-amino-5-hydroxymethyl-2-methylpyrimidine phosphate synthase] + L-histidyl-[4-amino-5-hydroxymethyl-2-methylpyrimidine phosphate synthase] + 2 Fe(3+) + 4 H2O = L-lysyl-[4-amino-5-hydroxymethyl-2-methylpyrimidine phosphate synthase] + (2S)-2-amino-5-hydroxy-4-oxopentanoyl-[4-amino-5-hydroxymethyl-2-methylpyrimidine phosphate synthase] + 4-amino-2-methyl-5-(phosphooxymethyl)pyrimidine + 3-oxopropanoate + 2 Fe(2+) + 2 H(+) [RHEA:65756]
